Organism: Leucosporidium creatinivorum. Proteins placed by automatic annotation (unreviewed entries).

Sub-pathway: 2-oxobutanoate from L-threonine
Step 1 of 1: threonine ammonia-lyase (EC 4.3.1.19). Genes: BCR35DRAFT_311546 (A0A1Y2BSE3)
  L-threonine = 2-oxobutanoate + NH4(+) [RHEA:22108]

Sub-pathway: L-isoleucine from 2-oxobutanoate
Step 1 of 4: acetolactate synthase (EC 2.2.1.6). Genes: BCR35DRAFT_311204 (A0A1Y2C975)
  2 pyruvate + H(+) = (2S)-2-acetolactate + CO2 [RHEA:25249]
Step 3 of 4: dihydroxy-acid dehydratase (EC 4.2.1.9). Genes: BCR35DRAFT_280559 (A0A1Y2EWG3)
  (2R)-2,3-dihydroxy-3-methylbutanoate = 3-methyl-2-oxobutanoate + H2O [RHEA:24809]
  (2R,3R)-2,3-dihydroxy-3-methylpentanoate = (S)-3-methyl-2-oxopentanoate + H2O [RHEA:27694]
Step 3 of 4: dihydroxy-acid dehydratase (EC 4.2.1.9). Genes: BCR35DRAFT_306630 (A0A1Y2ETC4)
  (2R,3R)-2,3-dihydroxy-3-methylpentanoate = (S)-3-methyl-2-oxopentanoate + H2O [RHEA:27694]
  (2R)-2,3-dihydroxy-3-methylbutanoate = 3-methyl-2-oxobutanoate + H2O [RHEA:24809]

Not placed at a step:
Other members. Genes: BCR35DRAFT_308581 (A0A1Y2E267), BCR35DRAFT_314367 (A0A1Y2F0K0)

Pathway: L-isoleucine biosynthesis (amino-acid biosynthesis) in Leucosporidium creatinivorum.
